Amino acid metabolism > biosynthesis > aspartate family > aspartate-derived amino acids > methionine > L-homocysteine S-methyltransferase activities > methyl-tetrahydrofolate-dependent methionine synthase
Arabidopsis thaliana, MapMan bin assignment (PLAZA 5.0)

Identifier: 4.1.2.2.6.2.1
Parent bin: Amino acid metabolism > biosynthesis > aspartate family > aspartate-derived amino acids > methionine > L-homocysteine S-methyltransferase activities

Genes assigned to this bin (3):
- MS2
- MS3 (methionine synthase 3)
- ATMS1 (Cobalamin-independent synthase family protein)
